Phosphatidylglycerol biosynthesis in Facklamia languida CCUG 37842

Class: Phospholipid metabolism. Proteins placed by automatic annotation (unreviewed entries).

Sub-pathway: phosphatidylglycerol from CDP-diacylglycerol
Step 1 of 2: CDP-diacylglycerol--glycerol-3-phosphate 1-phosphatidyltransferase (EC 2.7.8.5). Genes: HMPREF9708_00042 (H3NGQ3)
  a CDP-1,2-diacyl-sn-glycerol + sn-glycerol 3-phosphate = a 1,2-diacyl-sn-glycero-3-phospho-(1'-sn-glycero-3'-phosphate) + CMP + H(+) [RHEA:12593]
